# C5-Branched dibasic acid metabolism - Agreia sp. COWG
KEGG pathway agx00660
Organism: Agreia sp. COWG (Prokaryotes > Bacteria > Actinomycetota > Agreia)
Projected from a reference pathway through KEGG orthologs, so not all of it need apply to this organism.
Class: Metabolism > Carbohydrate metabolism

Isoleucine biosynthesis, pyruvate => 2-oxobutanoate (module M00535, partly present):
1) Pyruvate => (R)-2-Methylmalate. Reaction R07399. No gene is listed for this step.
2) (R)-2-Methylmalate <=> 2-Methylmaleate. (R)-2-Methylmalate <=> 2-Methylmaleate + H2O (R03896, EC 4.2.1.35). Catalysed by 3-isopropylmalate/(R)-2-methylmalate dehydratase large subunit: leuC (AGREI_0939); 3-isopropylmalate/(R)-2-methylmalate dehydratase small subunit: leuD (AGREI_0940).
3) 2-Methylmaleate <=> D-erythro-3-Methylmalate. 2-Methylmaleate + H2O <=> D-erythro-3-Methylmalate (R03898, EC 4.2.1.35). Catalysed by 3-isopropylmalate/(R)-2-methylmalate dehydratase large subunit: leuC; 3-isopropylmalate/(R)-2-methylmalate dehydratase small subunit: leuD.
4) D-erythro-3-Methylmalate <=> 2-Oxobutanoate. 2-Oxobutanoate + CO2 + NADH + H+ <=> D-erythro-3-Methylmalate + NAD+ (R00994, EC 1.1.1.85). Catalysed by 3-isopropylmalate dehydrogenase: leuB (AGREI_0911).

Further reactions:
* Pyruvate => (S)-2-Acetolactate. (S)-2-Acetolactate + CO2 <=> 2 Pyruvate (R00226, EC 2.2.1.6). Catalysed by acetolactate synthase I/II/III large subunit: ilvB (AGREI_0897); acetolactate synthase I/III small subunit: ilvH (AGREI_0898).
* (S)-2-Acetolactate => (R)-Acetoin. (S)-2-Acetolactate <=> (R)-Acetoin + CO2 (R02948, EC 4.1.1.5). Catalysed by acetolactate decarboxylase: AGREI_2816.
* Itaconate <=> Itaconyl-CoA. ATP + Itaconate + CoA <=> ADP + Orthophosphate + Itaconyl-CoA (R02404, EC 6.2.1.5). Catalysed by succinyl-CoA synthetase alpha subunit: sucD (AGREI_2361); succinyl-CoA synthetase beta subunit: sucC (AGREI_2362).
